A KEGG organism pathway
Organism: Capricornis sumatraensis (Sumatran serow) (Eukaryotes > Animals > Mammals > Artiodactyla)
Genes are placed on KEGG's reference pathway by orthology. The organism may not use every step.

Genes
  138090305: membrane cofactor protein-like [K04007]
  138090306: membrane cofactor protein-like [K04007]
  138090308: membrane cofactor protein-like [K04007]
  CD80 (138091881): CD80 antigen [K05412]
  CD86 (138076324): CD86 antigen [K05413]
  CXADR (138077931): coxsackievirus and adenovirus receptor [K06788]

This pathway is Virion - Adenovirus - Capricornis sumatraensis (Sumatran serow).
KEGG pathway csum03267
Class: Genetic Information Processing > Information processing in viruses
